Pectin degradation in Cognatiyoonia koreensis

Class: Glycan metabolism. Proteins placed by automatic annotation (unreviewed entries).

Sub-pathway: 2-dehydro-3-deoxy-D-gluconate from pectin
Step 4 of 5: 5-dehydro-4-deoxy-D-glucuronate isomerase (EC 5.3.1.17). Genes: kduI (SAMN04488515_3248, A0A1I0RU65)
  5-dehydro-4-deoxy-D-glucuronate = 3-deoxy-D-glycero-2,5-hexodiulosonate [RHEA:23896]
